A KEGG organism pathway
Organism: Erythrobacter neustonensis (Prokaryotes > Bacteria > Alphaproteobacteria > Erythrobacter)
The steps and any description are KEGG's general ones. This genome's genes are matched to them by orthology.

Genes
* A9D12_08920: D-alanine--D-alanine ligase [K01921; EC 6.3.2.4]
* A9D12_12225: alanine racemase [K01775; EC 5.1.1.1]
* A9D12_08885: UDP-N-acetylmuramoylalanyl-D-glutamyl-2,6-diaminopimelate--D-alanyl-D-alanine ligase [K01929; EC 6.3.2.10]
* A9D12_08890: phospho-N-acetylmuramoyl-pentapeptide-transferase [K01000; EC 2.7.8.13]
* A9D12_08905: undecaprenyldiphospho-muramoylpentapeptide beta-N-acetylglucosaminyltransferase [K02563; EC 2.4.1.227]

This pathway is Vancomycin resistance - Erythrobacter neustonensis.
KEGG pathway pns01502
Class: Human Diseases > Drug resistance: antimicrobial

Vancomycin (VCM) is a glycopeptide antibiotic agent that inhibits the synthesis of peptidolgycan in the production of bacterial cell walls. It is active in most Gram-positive bacteria and acts by binding to the D-Ala-D-Ala C-terminus of pentapeptide, thus blocking the addition of subunits to the peptidoglycan backbone. The resistance to VCM was first described among enterococci in the late 1980s in Europe. Subsequently, vancomycin-resistant enteococci (VRE) have been observed in many countries. The genes encoding resistance are carried on plasmids that can tranfer themselves from cell to cell and on tranponsons that can jump from plamids to the chromosome. Up to now, at least six resistance operon types are characterized, namely VanA, VanB, VanC, VanD, VanE and VanG. The VanA and VanB operons are detected on plasmids or in the chromosome, whereas the rest are found in the chromosome. In addition, Streptomyces, which is non-pathogenic, non-glycopeptide-producing actinomycete, also shows high-level resistance to VCM. In Streptomyces, novel genes (vanK and vanJ) are characterized with no counterparts found in the resistance clusters of pathogenic bacteria. The expression of vancomycin resistance pathway is induced by the VanS-VanR two component system, and D-Ala-D-Lac or D-Ala-D-Ser dipsipeptides are formed in place of D-Ala-D-Ala dipeptide. Thus, VCM cannot bind to pentadepsipeptide[D-Lac] or pentadepsipeptide[D-Ser]. The D-Ala-D-Lac variation shows high levels of resistance to VCM, especially in VanA type, wheras the D-Ala-D-Ser variation shows low levels of resistance. The modified pepidoglycan can interact with cross-linking enzymes (PBPs), thus cell wall is successfully formed.
